Organism: Methylotenera oryzisoli. Proteins placed by automatic annotation (unreviewed entries).

Sub-pathway: menaquinol from 1,4-dihydroxy-2-naphthoate
Step 2 of 2: demethylmenaquinone methyltransferase (EC 2.1.1.163); 2-methoxy-6-polyprenyl-1,4-benzoquinol methylase (EC 2.1.1.201). Genes: ubiE (C3Y98_10145, A0A4Y9VPW2)
  a 2-demethylmenaquinol + S-adenosyl-L-methionine = a menaquinol + S-adenosyl-L-homocysteine + H(+) [RHEA:42640]
  a 2-methoxy-6-(all-trans-polyprenyl)benzene-1,4-diol + S-adenosyl-L-methionine = a 5-methoxy-2-methyl-3-(all-trans-polyprenyl)benzene-1,4-diol + S-adenosyl-L-homocysteine + H(+) [RHEA:28286]

Pathway: menaquinone biosynthesis (quinol/quinone metabolism) in Methylotenera oryzisoli.
